Protein modification > lipidation > Cys-linked S-acylation > protein S-acyltransferase
Avicennia marina, MapMan bin assignment (PLAZA 5.0)

Identifier: 18.3.3.1
Parent bin: Protein modification > lipidation > Cys-linked S-acylation

Genes assigned to this bin (3):
- MSTRG.16651
- MSTRG.26328
- MSTRG.6075
